Transport, Outer Membrane in Rathayibacter toxicus WAC3373
Subsystem of EMBL GEMs Rathayibacter toxicus WAC3373, a genome-scale metabolic model of Rathayibacter toxicus WAC3373. It holds 9 reactions.
The model file names no subsystems; reactions are grouped by the subsystem or pathway that their identifiers have in BiGG, VMH, KEGG or MetaCyc, so a group may be only a fragment of its pathway.

1. 3OXOADPt LPAREN ex RPAREN
   3-Oxoadipate [extracellular space] <=> 3-Oxoadipate [periplasm]

2. Benzaldehyde transport via diffusion (Extra-organism to periplasm)
   Benzaldehyde [periplasm] <=> Benzaldehyde [extracellular space]

3. Catechol transport via diffusion  extracellular to periplasm
   Catechol [extracellular space] <=> Catechol [periplasm]

4. Fatty acid (dodecanoate) transport via facilitated irreversible diffusion (extracellular to periplasm)
   Dodecanoate (n-C12:0) [extracellular space] => Dodecanoate (n-C12:0) [periplasm]

5. Fe-enterobactin transport via ton system (extracellular)
   Fe-enterobactin [extracellular space] + H+ [periplasm] => H+ [cytosol] + Fe-enterobactin [periplasm]

6. Protoheme transport irreversible out via diffusion (periplasm to extracellular)
   Protoheme [periplasm] => Protoheme [extracellular space]

7. Salmochelin S4 Fe III transport via ton system extracellular
   H+ [periplasm] + Salmochelin-S4-Fe-III [extracellular space] => H+ [cytosol] + Salmochelin-S4-Fe-III [periplasm]

8. Tetradecanoate transport via facilitated irreversible diffusion (extracellular to periplasm)
   Tetradecanoate (n-C14:0) [extracellular space] => Tetradecanoate (n-C14:0) [periplasm]

9. Uridine transport via diffusion (extracellular to periplasm)
   Uridine [extracellular space] <=> Uridine [periplasm]